Pcdhgb4
Organism: Mus musculus (translated from human by orthology)
Evidence: text mining, prediction, high-throughput screens or automatic expansion of pathway diagrams; not curated as such by hand
Identifier: Q91XX6

Text-mined or predicted regulation:
Transcription factors without a cited paper, each regulates transcription of Pcdhgb4: Cebpa [PAZAR, DoRothEA confidence D]